Organism: Flavivirga rizhaonensis. Proteins placed by automatic annotation (unreviewed entries).

Sub-pathway: pyridoxine 5'-phosphate from D-erythrose 4-phosphate
Step 3 of 5: phosphoserine transaminase (EC 2.6.1.52). Genes: serC (EM932_00690, A0A4S1E2P8)
  4-(phosphooxy)-L-threonine + 2-oxoglutarate = (R)-3-hydroxy-2-oxo-4-phosphooxybutanoate + L-glutamate [RHEA:16573]
  O-phospho-L-serine + 2-oxoglutarate = 3-phosphooxypyruvate + L-glutamate [RHEA:14329]
Step 5 of 5: pyridoxine 5'-phosphate synthase (EC 2.6.99.2). Genes: pdxJ (EM932_17730, A0A4S1DSX6)
  3-amino-2-oxopropyl phosphate + 1-deoxy-D-xylulose 5-phosphate = pyridoxine 5'-phosphate + phosphate + 2 H2O + H(+) [RHEA:15265]

Pathway: pyridoxine 5'-phosphate biosynthesis (cofactor biosynthesis) in Flavivirga rizhaonensis.
